L-serine biosynthesis in Aspergillus versicolor CBS 583.65

Class: Amino-acid biosynthesis. Proteins placed by automatic annotation (unreviewed entries).

Sub-pathway: L-serine from 3-phospho-D-glycerate
Step 1 of 3: phosphoglycerate dehydrogenase (EC 1.1.1.95); 2-oxoglutarate reductase (EC 1.1.1.399). Genes: ASPVEDRAFT_345161 (A0A1L9PZL5)
  (2R)-3-phosphoglycerate + NAD(+) = 3-phosphooxypyruvate + NADH + H(+) [RHEA:12641]
  (R)-2-hydroxyglutarate + NAD(+) = 2-oxoglutarate + NADH + H(+) [RHEA:49612]
Step 2 of 3: phosphoserine transaminase (EC 2.6.1.52). Genes: ASPVEDRAFT_60035 (A0A1L9PB70)
  O-phospho-L-serine + 2-oxoglutarate = 3-phosphooxypyruvate + L-glutamate [RHEA:14329]

Not placed at a step:
Other members. Genes: ASPVEDRAFT_126707 (A0A1L9PGK6)
